Organism: Triticum dicoccoides
Source: MapMan bin assignment (PLAZA 5.0)

Subgroup 1 (8):
- LOC119270533 (non-specific phospholipase C2-like)
- LOC119312602 (non-specific phospholipase C1-like)
- TRIDC3AG009960
- TRIDC3BG013660
- TRIDC3BG079720
- TRIDC4AG045760
- TRIDC4AG054990
- TRIDC5AG069750

MapMan bin: Lipid metabolism > lipid degradation > phospholipase activities > phospholipase C activities
Identifier: 5.7.2.3
Parent bin: Lipid metabolism > lipid degradation > phospholipase activities
Child terms with annotated genes: Lipid metabolism > lipid degradation > phospholipase activities > phospholipase C activities > phospholipase C (nPLC) (8)
